L-histidine degradation into L-glutamate in Pseudoalteromonas translucida TAC125

Class: Amino-acid degradation. Proteins placed by automatic annotation (unreviewed entries).

Sub-pathway: N-formimidoyl-L-glutamate from L-histidine
Step 1 of 3: histidine ammonia-lyase (EC 4.3.1.3). Genes: hutH (PSHAa2740, Q3IJF0)
  L-histidine = trans-urocanate + NH4(+) [RHEA:21232]
